A KEGG organism pathway
Organism: Ceratina calcarata (carpenter bee) (Eukaryotes > Animals > Insects > Hymenoptera)
The steps and any description are KEGG's general ones. This genome's genes are matched to them by orthology.

Reaction sequence 1
1) [Protein]-L-serine => (Xyl)1 (Ser)1. UDP-D-xylose + [Protein]-L-serine <=> UDP + G00154 (R05925, EC 2.4.2.26). Catalysed by protein xylosyltransferase: oxt (108630428).
2) (Xyl)1 (Ser)1 => (Gal)1 (Xyl)1 (Ser)1. UDP-D-galactose + G00154 <=> UDP + G00155 (R05926, EC 2.4.1.133). Catalysed by xylosylprotein 4-beta-galactosyltransferase: beta4GalT7 (108632308).
3) (Gal)1 (Xyl)1 (Ser)1 => (Gal)2 (Xyl)1 (Ser)1. UDP-D-galactose + G00155 <=> UDP + G00156 (R05927, EC 2.4.1.134). Catalysed by galactosylxylosylprotein 3-beta-galactosyltransferase: beta3GalTII (108622599).
4) (Gal)2 (Xyl)1 (Ser)1 => (Gal)2 (GlcA)1 (Xyl)1 (Ser)1. UDP-D-glucuronate + G00156 <=> UDP + G00157 (R05928, EC 2.4.1.135). Catalysed by galactosylgalactosylxylosylprotein 3-beta-glucuronosyltransferase 3: GlcAT-I (108624399).

Reaction sequence 2 (genes listed for only part of it)
1) (Gal)2 (GlcA)1 (Xyl)1 (Ser)1 => (Gal)2 (GalNAc)1 (GlcA)1 (Xyl)1 (Ser)1. Reaction R05929. No gene is listed for this step.
2) (Gal)2 (GalNAc)1 (GlcA)1 (Xyl)1 (Ser)1 => (Gal)2 (GalNAc)1 (GlcA)2 (Xyl)1 (Ser)1. UDP-D-glucuronate + G00158 <=> UDP + G00159 (R05931, EC 2.4.1.226). Catalysed by chondroitin polymerizing factor: Chpf (108624047); chondroitin sulfate synthase: Chsy (108633070).
3) (Gal)2 (GalNAc)1 (GlcA)2 (Xyl)1 (Ser)1 => (Gal)2 (GalNAc)2 (GlcA)2 (Xyl)1 (Ser)1. UDP-N-acetyl-D-galactosamine + G00159 <=> UDP + G00160 (R05932, EC 2.4.1.175). Catalysed by chondroitin polymerizing factor: Chpf; chondroitin sulfate synthase: Chsy.

Other genes on the map
108622904: carbohydrate sulfotransferase 11-like isoform X1 [K01017; EC 2.8.2.5]
108622966: carbohydrate sulfotransferase 11-like [K01017; EC 2.8.2.5]

Name of this pathway: Glycosaminoglycan biosynthesis - chondroitin sulfate / dermatan sulfate - Ceratina calcarata (carpenter bee)
KEGG pathway ccal00532
Class: Metabolism > Glycan biosynthesis and metabolism

Glycosaminoglycans (GAGs) are linear polysaccharide chains consisting of repeating disaccharide units and form proteglycans by covalently attaching to their core proteins. Chondroitin sulfate (CS) is a glycosaminoglycan with the disaccharide unit of beta-D-galactosamine (GalNAc) and beta-D-glucuronic acid (GlcA), and often modified with ester-linked sulfate at certain positions. Dermatan sulfate (DS) is a modified form of CS, in which a portion of D-glucuronate residues is epimerized to L-iduronates (IdoA). CS and DS are linked to serine residues in core proteins via a linkage tetrasaccharide formed by the transfer of xylose and three more residues. The assembly process of CS is initiated by transferring GalNAc residue to the linkage tetrasaccharide. The polymerization is catalyzed by bifunctional enzymes (chondroitin synthases) possessing both beta 1,3 glucuronosyltransferase and beta 1,4 N-acetylgalactosaminyltransferase activities. Chondroitin polymerization also requires the action of the chondroitin polymerizing factor. There are various O-sulfation patterns in CS and DS, where 4-O sulfation and 6-O sulfation of GalNAc and 2-O-sulfation of the uronic acids (GlcA / IdoA) are mainly found.

Modules complete in this genome
Glycosaminoglycan biosynthesis, linkage tetrasaccharide (M00057)
